Response to Drought

Organism: Oryza sativa
Source: Plant Reactome R-OSA-9623744

Inferred computationally, by protein orthology, from the curated rice pathway; names of forms and residue numbers follow that pathway's proteins.

Part of: Responses to stimuli: abiotic stimuli and stresses
Child pathways:
- HSFA7/ HSFA6B-regulatory network-induced by drought and ABA.
- SNAC1 transcription network involved in drought and salinity tolerance
- Abscisic acid (ABA) mediated signaling
- Root-specific gene network of NAC10_TF induced by drought, salinity, and ABA

Drought or water deficit is a major abiotic condition that plants frequently confront and cope with by employing various stretegies including activation of stress-specific genes and pathways in ABA dependent and ABA-independent manner. Many transcriptional factors act as molecular switches for controlling gene expression in response to stress signals.
References, PMID: 22662107, 22071266

Participating genes (sub-pathways included) (252): 
LOC_Os09g04100, BZIP23, BZIP46, CPK13, CPK5, HD6, HIRL1, HSFA6B, LOC107277999, LOC112939616, LOC4323923, LOC4323930, LOC4323975, LOC4324032, LOC4324117, LOC4324118, LOC4324254, LOC4324699, LOC4324961, LOC4325319, LOC4325973, LOC4326351, LOC4326359, LOC4326596, LOC4326659, LOC4326740, LOC4326886, LOC4327130, LOC4327545, LOC4327885, LOC4328047, LOC4328165, LOC4328263, LOC4328306, LOC4328369, LOC4329186, LOC4329408, LOC4329427, LOC4329546, LOC4329635, LOC4329726, LOC4330925, LOC4331500, LOC4331608, LOC4331849, LOC4332714, LOC4332980, LOC4333298, LOC4333479, LOC4333703, LOC4333949, LOC4334113, LOC4334903, LOC4335417, LOC4335656, LOC4335678, LOC4336080, LOC4336109, LOC4336765, LOC4336949, LOC4337562, LOC4337759, LOC4337922, LOC4338337, LOC4338603, LOC4338617, LOC4339065, LOC4339075, LOC4339887, LOC4340033, LOC4340640, LOC4340902, LOC4340952, LOC4342175, LOC4342341, LOC4342485, LOC4342614, LOC4343805, LOC4344914, LOC4345793, LOC4345815, LOC4346136, LOC4346439, LOC4346661, LOC4347069, LOC4347070, LOC4347211, LOC4347240, LOC4347518, LOC4348051, LOC4348124, LOC4348196, LOC4349062, LOC4349160, LOC4349298, LOC4349648, LOC4349814, LOC4350448, LOC4350452, LOC4350664, LOC4351146, LOC4351199, LOC4351396, LOC4351402, LOC4351546, LOC9266513, LOC9268076, LOC9268804, LOC9270608, LOC9271780, LOC9271851, LOC_Os01g61210, LOC_Os02g13330, LOC_Os02g26470, LOC_Os03g20650, LOC_Os03g21650, LOC_Os03g26490, LOC_Os03g42520, LOC_Os03g51350, LOC_Os04g31710, LOC_Os07g47840, LOC_Os10g36180, LOC_Os10g40040, LOC_Os12g06010, NAC002, NCED4, Os01T0129800, Os01T0174900, Os01T0225600, Os01T0238600, Os01T0511600, Os01T0518500, Os01T0524700, Os01T0571300, Os01T0612600, Os01T0627800, Os01T0633400, Os01T0687400, Os01T0687500, Os01T0705200, Os01T0719600, Os01T0728700, Os01T0738400, Os01T0763900, Os01T0805400, Os01T0851300, Os01T0894100, Os01g0846300, Os02T0111600, Os02T0127400, Os02T0149800, Os02T0158900, Os02T0326000, Os02T0496900, Os02T0503900, Os02T0530600, Os02T0551900, Os02T0570700, Os02T0781400, Os02g0245800, Os03T0130100, Os03T0146100, Os03T0183500, Os03T0327100, Os03T0575200, Os03T0622500, Os03T0674300, Os03T0749100, Os03T0762000, Os03g0297600, Os03g0622500, Os04T0104900, Os04T0301500, Os04T0339800, Os04T0390700, Os04T0464100, Os04T0469000, Os04T0581100, Os04T0610600, Os04g0574700, Os05T0106000, Os05T0140800, Os05T0168300, Os05T0298700, Os05T0328000, Os05T0373900, Os05T0376600, Os05T0468800, Os05T0471000, Os05T0591900, Os05g0328000, Os05g0489700, Os06T0110200, Os06T0134800, Os06T0246500, Os06T0324400, Os06T0341300, Os06T0671600, Os07T0102300, Os07T0130400, Os07T0133500, Os07T0154100, Os07T0166100, Os07T0190000, Os07T0251900, Os07T0486000, Os07T0598500, Os07g0251900, Os07g0686100, Os08T0203400, Os08T0467500, Os08T0474000, Os08T0532200, Os09T0299200, Os09T0417600, Os09T0417800, Os09T0448200, Os09T0453500, Os09T0507300, Os09g0456200, Os10T0134500, Os10T0151100, Os10T0174800, Os10T0177200, Os10T0498300, Os10T0524300, Os10g0174800, Os10g0498300, Os11G0687100, Os11T0154500, Os11T0451700, Os11T0454000, Os11T0539600, Os11T0694100, Os11T0702400, Os11g0126900, Os12T0128000, Os12T0128800, PP2C30, PP2C50, PP2C53, PP2C68, PYL10, PYL5, PYL9, SAPK10, SAPK8, SAPK9, UPI0001C7C4DA, UPI0001C7D931, UPI0001C7EA56, transcript